Hydrogen sulfide biosynthesis in Leptospira kanakyensis

Class: Sulfur metabolism. Proteins placed by automatic annotation (unreviewed entries).

Sub-pathway: hydrogen sulfide from sulfite (NADPH route)
Step 1 of 1: assimilatory sulfite reductase (NADPH) (EC 1.8.1.2). Genes: cysI (EHQ18_19315, A0A6N4Q5Q6)
  hydrogen sulfide + 3 NADP(+) + 3 H2O = sulfite + 3 NADPH + 4 H(+) [RHEA:13801]
